Organism: Spirodela polyrhiza
Source: MapMan bin assignment (PLAZA 5.0)

Genes assigned to this bin (1):
- Spipo21G0004100

MapMan bin: RNA biosynthesis > transcriptional regulation > Homeobox  transcription factor superfamily > transcription factor (PINTOX)
Identifier: 15.5.3.10
Parent bin: RNA biosynthesis > transcriptional regulation > Homeobox  transcription factor superfamily
